EMBL GEMs Patulibacter americanus DSM 16676: Threonine and Lysine Metabolism
Organism: Patulibacter americanus DSM 16676
14 reactions and 22 genes.
The model file names no subsystems; reactions are grouped by the subsystem or pathway that their identifiers have in BiGG, VMH, KEGG or MetaCyc, so a group may be only a fragment of its pathway.

1. Aspartate kinase (ASPK), EC 2.7.2.4
   L-Aspartate + ATP ⇌ 4-Phospho-L-aspartate + ADP  (cytosol)
   Genes: WP_022930404.1

2. Aspartate-semialdehyde dehydrogenase (ASAD), EC 1.2.1.11
   L-Aspartate 4-semialdehyde + NADP+ + Phosphate ⇌ 4-Phospho-L-aspartate + H+ + NADPH  (cytosol)
   Genes: WP_022929484.1

3. L-allo-threonine dehydrogenase (ATHRDHr), EC 1.1.1.381
   L-Allo-threonine + NADP+ ⇌ L-2-Amino-3-oxobutanoate + H+ + NADPH  (cytosol)
   Genes: WP_022928771.1 or WP_022929950.1 or WP_022929974.1

4. Homoserine dehydrogenase (NADPH) (HSDy), EC 1.1.1.3
   L-Homoserine + NADP+ ⇌ L-Aspartate 4-semialdehyde + H+ + NADPH  (cytosol)
   Genes: WP_022927622.1

5. Dihydrodipicolinate synthase (DHDPS)
   L-Aspartate 4-semialdehyde + Pyruvate → 2,3-Dihydrodipicolinate + H+ + 2 H2O  (cytosol)
   Genes: WP_022928747.1 or WP_022928843.1

6. Dihydrodipicolinate reductase (NADPH) (DHDPRy), EC 1.3.1.26
   2,3-Dihydrodipicolinate + H+ + NADPH → NADP+ + 2,3,4,5-Tetrahydrodipicolinate  (cytosol)
   Genes: WP_022928742.1

7. Tetrahydrodipicolinate succinylase (THDPS), EC 2.3.1.117
   H2O + Succinyl-CoA + 2,3,4,5-Tetrahydrodipicolinate → CoA + N-Succinyl-2-L-amino-6-oxoheptanedioate  (cytosol)
   Genes: WP_022928774.1 or WP_022928899.1

8. Succinyldiaminopimelate transaminase (SDPTA), EC 2.6.1.17
   2-Oxoglutarate + N-Succinyl-LL-2,6-diaminoheptanedioate ⇌ L-Glutamate + N-Succinyl-2-L-amino-6-oxoheptanedioate  (cytosol)
   Genes: WP_022927873.1 or WP_022928776.1

9. Homoserine kinase (HSK), EC 2.7.1.39
   ATP + L-Homoserine → ADP + H+ + O-Phospho-L-homoserine  (cytosol)
   Genes: WP_022927624.1

10. Threonine synthase (THRS), EC 4.2.3.1
   H2O + O-Phospho-L-homoserine → Phosphate + L-Threonine  (cytosol)
   Genes: WP_022928706.1 or WP_033206069.1

11. Succinyl-diaminopimelate desuccinylase (SDPDS), EC 3.5.1.18
   H2O + N-Succinyl-LL-2,6-diaminoheptanedioate → LL-2,6-Diaminoheptanedioate + Succinate  (cytosol)
   Genes: WP_022930385.1 or WP_084629876.1 or WP_084630193.1

12. Diaminopimelate epimerase (DAPE), EC 5.1.1.7
   LL-2,6-Diaminoheptanedioate ⇌ Meso-2,6-Diaminoheptanedioate  (cytosol)
   Genes: WP_022928773.1

13. Diaminopimelate decarboxylase (DAPDC), EC 4.1.1.20
   Meso-2,6-Diaminoheptanedioate + H+ → CO2 + L-Lysine  (cytosol)
   Genes: WP_022927620.1

14. Lysine decarboxylase (LYSDC), EC 4.1.1.18
   H+ + L-Lysine → 1,5-Diaminopentane + CO2  (cytosol)
   Genes: WP_022927158.1

Genes: WP_022929484.1, WP_022930404.1, WP_022928771.1, WP_022929950.1, WP_022929974.1, WP_022927620.1, WP_022928773.1, WP_022928742.1, WP_022928747.1, WP_022928843.1, WP_022927622.1, WP_022927624.1, WP_022927158.1, WP_022930385.1, WP_084629876.1, WP_084630193.1, WP_022927873.1, WP_022928776.1, WP_022928774.1, WP_022928899.1, WP_022928706.1, WP_033206069.1